Ptpn20
Organism: Mus musculus (translated from human by orthology)
Identifier: O55082
Protein name: Tyrosine-protein phosphatase non-receptor type 20

Regulation collected from pathway and interaction resources:
1. Atm (Serine-protein kinase ATM) acts on Ptpn20 [SPIKE; PMID 17525332]